Butanoate metabolism in Brachyspira aalborgi PC4226IV
Subsystem of AGORA2 Brachyspira aalborgi PC4226IV, a genome-scale metabolic model of Brachyspira aalborgi PC4226IV, version 2.01. It holds 4 reactions and 5 genes.

reaction | equation | compartment | EC | gene rule | PMID
acyl-CoA dehydrogenase (butanoyl-CoA) | crotonoyl-CoA(4-) + H+ + NADH <=> Butanoyl-CoA + NAD+ | cytosol | 1.3.8.1 | Brachyspira_aalborgi_PC4226IV__.RAST.CDS.1287 | -
butyrate---acetoacetate CoA-transferase | Acetoacetate + Butanoyl-CoA <=> Acetoacetyl-CoA + Butyrate | cytosol | 2.8.3.9 | Brachyspira_aalborgi_PC4226IV__.RAST.CDS.1993 or Brachyspira_aalborgi_PC4226IV__.RAST.CDS.1992 | -
acetoacetyl-CoA reductase reversible | Acetoacetyl-CoA + H+ + NADPH => (S)-3-hydroxybutanoyl-CoA(4-) + NADP+ | cytosol | - | Brachyspira_aalborgi_PC4226IV__.RAST.CDS.1004 | -
(R)-3-Hydroxybutanoate:NAD+ oxidoreductase | (R)-3-hydroxybutyrate + NAD+ <=> Acetoacetate + H+ + NADH | cytosol | 1.1.1.30 | Brachyspira_aalborgi_PC4226IV__.RAST.CDS.1001 | -